Pathway: Two-component system - Marinomonas posidonica
KEGG pathway mpc02020
Organism: Marinomonas posidonica (Prokaryotes > Bacteria > other Gammaproteobacteria > Marinomonas)
Derived from the reference map by orthology, which does not show that the pathway is active here.
Only part of this genome's gene assignments is listed here.
Class: Environmental Information Processing > Signal transduction

Two-component signal transduction systems enable bacteria to sense, respond, and adapt to changes in their environment or in their intracellular state. Each two-component system consists of a sensor protein-histidine kinase (HK) and a response regulator (RR). In the prototypical two-component pathway, the sensor HK phosphorylates its own conserved His residue in response to a signal(s) in the environment. Subsequently, the phosphoryl group of HK is transferred onto a specific Asp residue on the RR. The activated RR can then effect changes in cellular physiology, often by regulating gene expression. Two-component pathways thus often enable cells to sense and respond to stimuli by inducing changes in transcription.

Interactions and regulation (reference wiring, genes placed by orthology)
Succinate/(S)-Malate/L-Aspartate is linked to Mar181_2860 [dctB] (relation type not given).
The complex of Mar181_0828 [cheA] + Mar181_0709 [aer] group (Mar181_0709 [aer], Mar181_0793 [aer], Mar181_0025 [mcp], Mar181_0080 [mcp], Mar181_0090 [mcp], Mar181_0166 [mcp], Mar181_0260 [mcp], Mar181_0322 [mcp], Mar181_0377 [mcp], Mar181_0385 [mcp], Mar181_0416 [mcp], Mar181_0928 [mcp], Mar181_0935 [mcp], Mar181_1035 [mcp], Mar181_1106 [mcp], Mar181_1190 [mcp], Mar181_1192 [mcp], Mar181_1369 [mcp], Mar181_1573 [mcp], Mar181_1578 [mcp], Mar181_1909 [mcp], Mar181_2333 [mcp], Mar181_2400 [mcp], Mar181_2466 [mcp], Mar181_2889 [mcp], Mar181_2963 [mcp], Mar181_3134 [mcp], Mar181_3266 [mcp], Mar181_3393 [mcp], Mar181_3415 [mcp]) + Mar181_0833 [cheW]/Mar181_0834 [cheW]/Mar181_2554 [cheW] activates Mar181_0826 [cheY]/Mar181_1466 [cheY], Mar181_0829 [cheB] and Mar181_1742 [cheV]/Mar181_2803 [cheV] by phosphorylation.
Mar181_0829 [cheB] inhibits Mar181_0709 [aer] group by demethylation.
Mar181_2802 [cheR] activates Mar181_0709 [aer] group by methylation.
AI-2 is linked to Mar181_3399 [luxP] (relation type not given).
Mar181_0802 [flrB] activates Mar181_0803 [flrC] by phosphorylation.
Mar181_2805 [flgM] inhibits Mar181_0825 [fliA].

Genes
Mar181_2292: cyd operon protein YbgT [K00424; EC 7.1.1.7]
Mar181_2802: MCP methyltransferase, CheR-type [K00575; EC 2.1.1.80]
Mar181_1011: acetyl-CoA acetyltransferase [K00626; EC 2.3.1.9]
Mar181_0447: Pectinesterase [K01051; EC 3.1.1.11]
Mar181_0577: Glutaminase [K01425; EC 3.5.1.2]
Mar181_2968: glutamine synthetase, type I [K01915; EC 6.3.1.2]
Mar181_3498: phosphate binding protein [K02040]
Mar181_1012: short chain fatty acid transporter [K02106]
Mar181_0178: Flp pilus assembly protein CpaB [K02279]
Mar181_0179: type II and III secretion system protein [K02280]
Mar181_0181: response regulator receiver protein [K02282]
Mar181_0182: type II secretion system protein E [K02283; EC 7.4.2.8]
Mar181_2805: flagellar biosynthesis anti-sigma factor protein FlgM [K02398]
Mar181_0825: RNA polymerase, sigma 28 subunit, FliA/WhiG [K02405]
Mar181_2787: flagellin domain protein [K02406]
Mar181_2788: flagellin domain protein [K02406]
Mar181_0830: MotA/TolQ/ExbB proton channel [K02556]
Mar181_1429: flagellar motor stator protein MotA [K02556]
Mar181_2705: MotA/TolQ/ExbB proton channel [K02556]
Mar181_1665: hypothetical protein [K02650]
Mar181_0176: Flp/Fap pilin component [K02651]
Mar181_0025: methyl-accepting chemotaxis sensory transducer [K03406]
Mar181_0080: methyl-accepting chemotaxis sensory transducer with Cache sensor [K03406]
Mar181_0090: methyl-accepting chemotaxis sensory transducer with Cache sensor [K03406]
Mar181_0166: methyl-accepting chemotaxis sensory transducer [K03406]
Mar181_0260: methyl-accepting chemotaxis sensory transducer [K03406]
Mar181_0322: methyl-accepting chemotaxis sensory transducer [K03406]
Mar181_0377: methyl-accepting chemotaxis sensory transducer [K03406]
Mar181_0385: methyl-accepting chemotaxis sensory transducer with Pas/Pac sensor [K03406]
Mar181_0416: Cache type 2 domain protein [K03406]
Mar181_0928: methyl-accepting chemotaxis sensory transducer [K03406]
Mar181_0935: methyl-accepting chemotaxis sensory transducer with Cache sensor [K03406]
Mar181_1035: methyl-accepting chemotaxis sensory transducer with Pas/Pac sensor [K03406]
Mar181_1106: methyl-accepting chemotaxis sensory transducer [K03406]
Mar181_1190: methyl-accepting chemotaxis sensory transducer [K03406]
Mar181_1192: methyl-accepting chemotaxis sensory transducer [K03406]
Mar181_1369: methyl-accepting chemotaxis sensory transducer with Cache sensor [K03406]
Mar181_1573: methyl-accepting chemotaxis sensory transducer [K03406]
Mar181_1578: methyl-accepting chemotaxis sensory transducer [K03406]
Mar181_1909: methyl-accepting chemotaxis sensory transducer with Cache sensor [K03406]
Mar181_2333: methyl-accepting chemotaxis sensory transducer [K03406]
Mar181_2400: methyl-accepting chemotaxis sensory transducer [K03406]
Mar181_2466: methyl-accepting chemotaxis sensory transducer with Cache sensor [K03406]
Mar181_2889: methyl-accepting chemotaxis sensory transducer [K03406]
Mar181_2963: methyl-accepting chemotaxis sensory transducer [K03406]
Mar181_3134: methyl-accepting chemotaxis sensory transducer [K03406]
Mar181_3266: methyl-accepting chemotaxis sensory transducer [K03406]
Mar181_3393: methyl-accepting chemotaxis sensory transducer [K03406]
Mar181_3415: methyl-accepting chemotaxis sensory transducer [K03406]
Mar181_0828: CheA signal transduction histidine kinase [K03407; EC 2.7.13.3]
Mar181_0833: CheW domain protein [K03408]
Mar181_0834: CheW protein [K03408]
Mar181_2554: CheW protein [K03408]
Mar181_0829: response regulator receiver modulated CheB methylesterase [K03412; EC 3.1.1.61, 3.5.1.44]
Mar181_0826: response regulator receiver protein [K03413]
Mar181_1466: response regulator receiver protein [K03413]
Mar181_1742: response regulator receiver modulated CheW protein [K03415]
Mar181_2803: response regulator receiver modulated CheW protein [K03415]
Mar181_0709: methyl-accepting chemotaxis sensory transducer with Pas/Pac sensor [K03776]
Mar181_0793: methyl-accepting chemotaxis sensory transducer with Pas/Pac sensor [K03776]
Mar181_1374: hydroxyisourate hydrolase [K07127; EC 3.5.2.17]
Mar181_1789: integral membrane sensor signal transduction histidine kinase [K07639; EC 2.7.13.3]
Mar181_2204: integral membrane sensor signal transduction histidine kinase [K07640; EC 2.7.13.3]
Mar181_0669: integral membrane sensor signal transduction histidine kinase [K07642; EC 2.7.13.3]
Mar181_3491: integral membrane sensor signal transduction histidine kinase [K07678; EC 2.7.13.3]
Mar181_1654: two-component system, response regulator, stage 0 sporulation protein A [K07699]
Mar181_0400: protein of unknown function DUF112 transmembrane [K07793]
Mar181_2012: protein of unknown function DUF112 transmembrane [K07793]
Mar181_2045: protein of unknown function DUF112 transmembrane [K07793]
Mar181_2686: protein of unknown function DUF112 transmembrane [K07793]
Mar181_3510: protein of unknown function DUF112 transmembrane [K07793]
Mar181_0401: hypothetical protein [K07794]
Mar181_2046: tripartite tricarboxylate transporter (TTT) family, small transmembrane protein [K07794]
Mar181_3509: putative tricarboxylic transport membrane protein [K07794]
Mar181_0402: exported protein, putative [K07795]
Mar181_2011: hypothetical protein [K07795]
Mar181_2047: tripartite tricarboxylate transporter (TTT) family, substrate binding protein [K07795]
Mar181_2685: hypothetical protein [K07795]
Mar181_3508: hypothetical protein [K07795]
Mar181_2398: efflux transporter, RND family, MFP subunit [K07799]
Mar181_2860: integral membrane sensor signal transduction histidine kinase [K10125; EC 2.7.13.3]
Mar181_3399: autoinducer 2-binding periplasmic protein LuxP [K10910]
Mar181_0802: PAS/PAC sensor signal transduction histidine kinase [K10942; EC 2.7.13.3]
Mar181_0803: two component, sigma54 specific, transcriptional regulator, Fis family [K10943]
Mar181_0024: Extracellular solute-binding protein, family 7 [K11688]
Mar181_0030: TRAP dicarboxylate transporter, DctP subunit [K11688]
Mar181_0223: Extracellular solute-binding protein, family 7 [K11688]
Mar181_0726: Extracellular solute-binding protein, family 7 [K11688]
Mar181_0903: Extracellular solute-binding protein, family 7 [K11688]
Mar181_1039: Extracellular solute-binding protein, family 7 [K11688]
Mar181_2365: Extracellular solute-binding protein, family 7 [K11688]
Mar181_2891: TRAP dicarboxylate transporter, DctP subunit [K11688]
Mar181_2904: TRAP dicarboxylate transporter, DctP subunit [K11688]
Mar181_3511: Extracellular solute-binding protein, family 7 [K11688]
Mar181_3512: Extracellular solute-binding protein, family 7 [K11688]
Mar181_3513: Extracellular solute-binding protein, family 7 [K11688]
Mar181_0023: Tripartite ATP-independent periplasmic transporter DctQ component [K11689]
Mar181_0031: Tripartite ATP-independent periplasmic transporter DctQ component [K11689]
Mar181_0222: Tripartite ATP-independent periplasmic transporter DctQ component [K11689]
Mar181_0727: Tripartite ATP-independent periplasmic transporter DctQ component [K11689]
Mar181_0901: Tripartite ATP-independent periplasmic transporter DctQ component [K11689]
Mar181_1038: hypothetical protein [K11689]
Mar181_2366: Tripartite ATP-independent periplasmic transporter DctQ component [K11689]
Mar181_2892: Tripartite ATP-independent periplasmic transporter DctQ component [K11689]
Mar181_2903: Tripartite ATP-independent periplasmic transporter DctQ component [K11689]
Mar181_3499: Tripartite ATP-independent periplasmic transporter DctQ component [K11689]
Mar181_0022: TRAP dicarboxylate transporter, DctM subunit [K11690]
Mar181_0032: TRAP dicarboxylate transporter, DctM subunit [K11690]
Mar181_0221: TRAP dicarboxylate transporter, DctM subunit [K11690]
Mar181_0728: TRAP dicarboxylate transporter, DctM subunit [K11690]
Mar181_0902: TRAP dicarboxylate transporter, DctM subunit [K11690, K21393]
Mar181_1037: TRAP C4-dicarboxylate transport system permease DctM subunit [K11690]
Mar181_2367: TRAP dicarboxylate transporter, DctM subunit [K11690]
Mar181_2893: TRAP dicarboxylate transporter, DctM subunit [K11690]
Mar181_2902: TRAP dicarboxylate transporter, DctM subunit [K11690]
Mar181_3500: TRAP dicarboxylate transporter, DctM subunit [K11690]
Mar181_1186: type I secretion outer membrane protein, TolC family [K12340]
